EMBL GEMs Desulfovibrio fructosivorans JJ: Cysteine Metabolism
Organism: Desulfovibrio fructosivorans JJ
10 reactions and 15 genes.
The model file names no subsystems; reactions are grouped by the subsystem or pathway that their identifiers have in BiGG, VMH, KEGG or MetaCyc, so a group may be only a fragment of its pathway.

reaction | equation | compartment | EC | gene rule | PMID
AMPTASECG: Alanyl aminopeptidase (cys-gly) | Cys-Gly + H2O → L-Cysteine + Glycine | cytosol | 3.4.13.18 | WP_005993969.1 | -
CYSDS: Cysteine Desulfhydrase | L-Cysteine + H2O → Hydrogen sulfide + Ammonium + Pyruvate | cytosol | 4.4.1.8 | WP_005990792.1 | -
CYSS: Cysteine synthase | O-Acetyl-L-serine + Hydrogen sulfide → Acetate + L-Cysteine + H+ | cytosol | 2.5.1.65 | WP_005996398.1 or WP_005996672.1 | -
CYSTA: Cysteine transaminase | 2-Oxoglutarate + L-Cysteine ⇌ L-Glutamate + Mercaptopyruvate | cytosol | 2.6.1.3 | WP_005996382.1 | -
SADT2: Sulfate adenyltransferase | ATP + GTP + H2O + Sulfate → Adenosine 5'-phosphosulfate + GDP + Phosphate + Diphosphate | cytosol | 2.7.7.4 | WP_005993021.1 | -
ADSK: Adenylyl-sulfate kinase | Adenosine 5'-phosphosulfate + ATP → ADP + H+ + 3'-Phosphoadenylyl sulfate | cytosol | 2.7.1.25 | WP_005992113.1 or WP_005992731.1 | -
PAPSR: Phosphoadenylyl-sulfate reductase (thioredoxin) | 3'-Phosphoadenylyl sulfate + Reduced thioredoxin → 2 H+ + Adenosine 3',5'-bisphosphate + Sulfite + Oxidized thioredoxin | cytosol | 1.8.4.8 | WP_005990356.1 or WP_005992813.1 or WP_005997119.1 | -
BPNT: 3',5'-bisphosphate nucleotidase | H2O + Adenosine 3',5'-bisphosphate → AMP + Phosphate | cytosol | 3.1.3.7 | WP_005996333.1 or WP_005996798.1 | -
SERAT: Serine O-acetyltransferase | Acetyl-CoA + L-Serine ⇌ O-Acetyl-L-serine + CoA | cytosol | 2.3.1.30 | WP_005996399.1 | -
SLCYSS: O-acetyl-L-serine sulfhydrylase | O-Acetyl-L-serine + Thiosulfate → Acetate + S-Sulfo-L-cysteine | cytosol | 2.5.1.47 | WP_005995351.1 | -

Genes: WP_005992113.1, WP_005992731.1, WP_005993969.1, WP_005996333.1, WP_005996798.1, WP_005990792.1, WP_005996398.1, WP_005996672.1, WP_005996382.1, WP_005990356.1, WP_005992813.1, WP_005997119.1, WP_005993021.1, WP_005996399.1, WP_005995351.1